EMBL GEMs Asanoa ishikariensis DSM 44718: Fatty Acid Metabolism
Organism: Asanoa ishikariensis DSM 44718
5 reactions and 2 genes.
The model file names no subsystems; reactions are grouped by the subsystem or pathway that their identifiers have in BiGG, VMH, KEGG or MetaCyc, so a group may be only a fragment of its pathway.

reaction | equation | compartment | EC | gene rule | PMID
Palmitoyl CoA desaturase  n C160CoA   n C161CoA | H+ + NADPH + O2 + Palmitoyl-CoA (n-C16:0CoA) => 2 H2O + Hexadecenoyl-CoA (n-C16:1CoA) + NADP+ | cytosol | 1.14.19.1 | WP_090798247.1 | -
Fatty acid synthase  n C140 | Dodecanoate (n-C12:0) + 3 H+ + Malonyl-CoA + 2 NADPH => CO2 + CoA + H2O + 2 NADP+ + Tetradecanoate (n-C14:0) | cytosol | 2.3.1.85 | WP_090793301.1 | -
PLIPA1E160 | H2O + Phosphatidylethanolamine (dihexadecanoyl, n-C16:0) => 2-Acyl-sn-glycero-3-phosphoethanolamine (n-C16:0) + H+ + Hexadecanoate (n-C16:0) | cytosol | 3.1.1.32 | - | -
PLIPA1E180 | H2O + Phosphatidylethanolamine (dioctadecanoyl, n-C18:0) => 2-Acyl-sn-glycero-3-phosphoethanolamine (n-C18:0) + H+ + Octadecanoate (n-C18:0) | cytosol | 3.1.1.32 | - | -
FAS200 | 3 H+ + Malonyl-CoA + 2 NADPH + Octadecanoate (n-C18:0) => CO2 + CoA + H2O + 2 NADP+ + Arachidic acid | cytosol | - | - | -

Genes: WP_090798247.1, WP_090793301.1